Ribosome 50S subunit in Ectothiorhodospira BSL-9

Genome GCF_001632845.1 (Gammaproteobacteria); 33 of 33 orthologous groups present.

- RplA, Ribosomal protein L1 (COG0081): ECTOBSL9_RS07995 (WP_025282235.1, 231 aa)
- RplB, Ribosomal protein L2 (COG0090): ECTOBSL9_RS08060 (WP_025282224.1, 274 aa)
- RplC, Ribosomal protein L3 (COG0087): ECTOBSL9_RS08045 (WP_025282227.1, 214 aa)
- RplD, Ribosomal protein L4 (COG0088): ECTOBSL9_RS08050 (WP_063464622.1, 201 aa)
- RplE, Ribosomal protein L5 (COG0094): ECTOBSL9_RS08105 (WP_063464624.1, 179 aa)
- RplF, Ribosomal protein L6P/L9E (COG0097): ECTOBSL9_RS08120 (WP_063464626.1, 177 aa)
- RplI, Ribosomal protein L9 (COG0359): ECTOBSL9_RS09650 (WP_025280805.1, 149 aa)
- RplJ, Ribosomal protein L10 (COG0244): ECTOBSL9_RS08000 (WP_205632033.1, 174 aa)
- RplK, Ribosomal protein L11 (COG0080): ECTOBSL9_RS07990 (WP_025282236.1, 143 aa)
- RplL, Ribosomal protein L7/L12 (COG0222): ECTOBSL9_RS08005 (WP_063464616.1, 125 aa)
- RplM, Ribosomal protein L13 (COG0102): ECTOBSL9_RS09200 (WP_063464792.1, 142 aa)
- RplN, Ribosomal protein L14 (COG0093): ECTOBSL9_RS08095 (WP_025282217.1, 122 aa)
- RplO, Ribosomal protein L15 (COG0200): ECTOBSL9_RS08140 (WP_063464629.1, 143 aa)
- RplP, Ribosomal protein L16/L10AE (COG0197): ECTOBSL9_RS08080 (WP_025282220.1, 137 aa)
- RplQ, Ribosomal protein L17 (COG0203): ECTOBSL9_RS08170 (WP_063464632.1, 129 aa)
- RplR, Ribosomal protein L18 (COG0256): ECTOBSL9_RS08125 (WP_025282211.1, 117 aa)
- RplS, Ribosomal protein L19 (COG0335): ECTOBSL9_RS08390 (WP_063464666.1, 115 aa)
- RplT, Ribosomal protein L20 (COG0292): ECTOBSL9_RS12985 (WP_025281353.1, 117 aa)
- RplU, Ribosomal protein L21 (COG0261): ECTOBSL9_RS03700 (WP_063463927.1, 103 aa)
- RplV, Ribosomal protein L22 (COG0091): ECTOBSL9_RS08070 (WP_205632008.1, 112 aa)
- RplW, Ribosomal protein L23 (COG0089): ECTOBSL9_RS08055 (WP_025282225.1, 98 aa)
- RplX, Ribosomal protein L24 (COG0198): ECTOBSL9_RS08100 (WP_063464623.1, 106 aa)
- RplY, Ribosomal protein L25 (general stress protein Ctc) (COG1825): ECTOBSL9_RS08570 (WP_063464694.1, 212 aa)
- RpmA, Ribosomal protein L27 (COG0211): ECTOBSL9_RS03705 (WP_025282991.1, 85 aa)
- RpmB, Ribosomal protein L28 (COG0227): ECTOBSL9_RS01825 (WP_063463622.1, 78 aa)
- RpmC, Ribosomal protein L29 (COG0255): ECTOBSL9_RS08085 (WP_025282219.1, 65 aa)
- RpmD, Ribosomal protein L30/L7E (COG1841): ECTOBSL9_RS08135 (WP_063464628.1, 60 aa)
- RpmE, Ribosomal protein L31 (COG0254): ECTOBSL9_RS02540 (WP_025282842.1, 67 aa)
- RpmF, Ribosomal protein L32 (COG0333): ECTOBSL9_RS14315 (WP_063465610.1, 64 aa)
- RpmG, Ribosomal protein L33 (COG0267): ECTOBSL9_RS01830 (WP_025280648.1, 55 aa)
- RpmH, Ribosomal protein L34 (COG0230): ECTOBSL9_RS16425 (WP_082829751.1, 44 aa)
- RpmI, Ribosomal protein L35 (COG0291): ECTOBSL9_RS12980 (WP_063465395.1, 65 aa)
- RpmJ, Ribosomal protein L36 (COG0257): ECTOBSL9_RS16565 (WP_008933182.1, 37 aa)
